D-alanine biosynthesis in Thiopseudomonas denitrificans

Class: Amino-acid biosynthesis. Proteins placed by automatic annotation (unreviewed entries).

Sub-pathway: D-alanine from L-alanine
Step 1 of 1: alanine racemase (EC 5.1.1.1). Genes: DFQ45_10927 (A0A4R6TTL9), DFQ45_10583 (A0A4R6TZ69)
  L-alanine = D-alanine [RHEA:20249]
